Glycine, serine and threonine metabolism - Leptonychotes weddellii (Weddell seal)
KEGG pathway lww00260
Organism: Leptonychotes weddellii (Weddell seal) (Eukaryotes > Animals > Mammals > Carnivora)
Derived from the reference map by orthology, which does not show that the pathway is active here.
Class: Metabolism > Amino acid metabolism

Serine biosynthesis, glycerate-3P => serine (module M00020, complete in this genome)
(1) 3-Phospho-D-glycerate <=> 3-Phosphonooxypyruvate. 3-Phospho-D-glycerate + NAD+ <=> 3-Phosphonooxypyruvate + NADH + H+ (R01513, EC 1.1.1.95). Catalysed by D-3-phosphoglycerate dehydrogenase / 2-oxoglutarate reductase: PHGDH (102731766).
(2) 3-Phosphonooxypyruvate <=> O-Phospho-L-serine. O-Phospho-L-serine + 2-Oxoglutarate <=> 3-Phosphonooxypyruvate + L-Glutamate (R04173, EC 2.6.1.52). Catalysed by phosphoserine aminotransferase: 102730037, PSAT1 (102731754).
(3) O-Phospho-L-serine => L-Serine. O-Phospho-L-serine + H2O <=> L-Serine + Orthophosphate (R00582, EC 3.1.3.3). Catalysed by phosphoserine phosphatase: PSPH (102732540).

Betaine biosynthesis, choline => betaine (module M00555, complete in this genome)
(1) Choline => Betaine aldehyde. Choline + Acceptor <=> Betaine aldehyde + Reduced acceptor (R01025, EC 1.1.99.1). Catalysed by choline dehydrogenase: CHDH (102730152).
(2) Betaine aldehyde => Betaine. Betaine aldehyde + NAD+ + H2O <=> Betaine + NADH + 2 H+ (R02565, EC 1.2.1.8). Catalysed by aldehyde dehydrogenase family 7 member A1: ALDH7A1 (102744633). Alternatively: Betaine aldehyde + NADP+ + H2O <=> Betaine + NADPH + 2 H+ (R02566, EC 1.2.1.8). Catalysed by aldehyde dehydrogenase family 7 member A1: ALDH7A1.

Glycine cleavage system (module M00621, complete in this genome)
(1) Glycine + Lipoylprotein <=> [Protein]-S8-aminomethyldihydrolipoyllysine + CO2 (R03425, EC 1.4.4.2). Catalysed by glycine cleavage system P protein (glycine dehydrogenase): GLDC (102744339).
(2) [Protein]-S8-aminomethyldihydrolipoyllysine + Tetrahydrofolate <=> Dihydrolipoylprotein + 5,10-Methylenetetrahydrofolate + Ammonia (R04125, EC 2.1.2.10). Catalysed by glycine cleavage system T protein (aminomethyltransferase): AMT (102750762).
(3) Dihydrolipoylprotein => Lipoylprotein. Dihydrolipoylprotein + NAD+ <=> Lipoylprotein + NADH + H+ (R03815, EC 1.8.1.4). Catalysed by dihydrolipoyl dehydrogenase: DLD (102742532).
(4) From the substrate of step 2: Glycine + Tetrahydrofolate => Ammonia + 5,10-Methylenetetrahydrofolate. Glycine + Tetrahydrofolate + NAD+ <=> 5,10-Methylenetetrahydrofolate + Ammonia + CO2 + NADH + H+ (R01221, EC 1.4.1.27). Catalysed by glycine cleavage system P protein (glycine dehydrogenase): GLDC; dihydrolipoyl dehydrogenase: DLD; glycine cleavage system T protein (aminomethyltransferase): AMT; glycine cleavage system H protein: 102727873, 102745708, 102746259, GCSH (102750781).

Betaine metabolism, animals, betaine => glycine (module M00974, complete in this genome)
(1) Betaine => N,N-Dimethylglycine. Betaine + L-Homocysteine <=> N,N-Dimethylglycine + L-Methionine (R02821, EC 2.1.1.5). Catalysed by betaine-homocysteine S-methyltransferase: BHMT (102732753).
(2) N,N-Dimethylglycine => Sarcosine. N,N-Dimethylglycine + Tetrahydrofolate + Electron-transferring flavoprotein <=> Sarcosine + 5,10-Methylenetetrahydrofolate + Reduced electron-transferring flavoprotein (R01565, EC 1.5.8.4). Catalysed by dimethylglycine dehydrogenase: DMGDH (102732159).
(3) Sarcosine => Glycine. Sarcosine + Tetrahydrofolate + Electron-transferring flavoprotein <=> Glycine + 5,10-Methylenetetrahydrofolate + Reduced electron-transferring flavoprotein (R00611, EC 1.5.8.3). Catalysed by sarcosine dehydrogenase: SARDH (102727859).

Cysteine biosynthesis, homocysteine + serine => cysteine (module M00338, complete in this genome)
(1) L-Serine + L-Homocysteine => L-Cystathionine. L-Serine + L-Homocysteine <=> L-Cystathionine + H2O (R01290, EC 4.2.1.22). Catalysed by cystathionine beta-synthase: 102749825.
(2) L-Cystathionine <=> L-Cysteine. L-Cystathionine + H2O <=> L-Cysteine + Ammonia + 2-Oxobutanoate (R01001, EC 4.4.1.1). Catalysed by cystathionine gamma-lyase: CTH (102727768).

Creatine pathway (module M00047, complete in this genome)
(1) L-Arginine => Guanidinoacetate. L-Arginine + Glycine <=> L-Ornithine + Guanidinoacetate (R00565, EC 2.1.4.1). Catalysed by glycine amidinotransferase: GATM (102725742).
(2) Guanidinoacetate => Creatine. S-Adenosyl-L-methionine + Guanidinoacetate <=> S-Adenosyl-L-homocysteine + Creatine (R01883, EC 2.1.1.2). Catalysed by guanidinoacetate N-methyltransferase: GAMT (102730382).
(3) Creatine => Phosphocreatine. ATP + Creatine <=> ADP + Phosphocreatine (R01881, EC 2.7.3.2). Catalysed by creatine kinase: CKB (102730485), CKMT2 (102735543), CKMT1A (102737466); creatine kinase M-type: CKM (102730351).
(4) Phosphocreatine => Creatinine. Phosphocreatine <=> Creatinine + Orthophosphate (R07420). Non-enzymatic.

Further reactions
* Sarcosine => Glycine. Sarcosine + H2O + Oxygen <=> Glycine + Formaldehyde + Hydrogen peroxide (R00610, EC 1.5.3.1). Catalysed by sarcosine oxidase / L-pipecolate oxidase: PIPOX (102750424).
* Glycine <=> L-Serine. 5,10-Methylenetetrahydrofolate + Glycine + H2O <=> Tetrahydrofolate + L-Serine (R00945, EC 2.1.2.1). Catalysed by glycine hydroxymethyltransferase: SHMT2 (102726305), SHMT1 (102733337).
* L-Serine => Pyruvate. L-Serine <=> Pyruvate + Ammonia (R00220, EC 4.3.1.17, 4.3.1.19). Catalysed by L-serine/L-threonine ammonia-lyase: SDS (102729546).
* L-Threonine <=> Glycine. L-Threonine <=> Glycine + Acetaldehyde (R00751, EC 4.1.2.48). Catalysed by threonine aldolase: 102740581.
* Glycine => Glyoxylate. Glycine + H2O + Oxygen <=> Glyoxylate + Ammonia + Hydrogen peroxide (R00366, EC 1.4.3.3). Catalysed by D-amino-acid oxidase: DAO (102730192).
* Glycine <=> Sarcosine. S-Adenosyl-L-methionine + Glycine <=> S-Adenosyl-L-homocysteine + Sarcosine (R00367, EC 2.1.1.20). Catalysed by glycine N-methyltransferase: GNMT (102741887).
* Glycine <=> L-2-Amino-3-oxobutanoic acid. Acetyl-CoA + Glycine <=> CoA + L-2-Amino-3-oxobutanoic acid (R00371, EC 2.3.1.29). Catalysed by glycine C-acetyltransferase: GCAT (102746403).
* Aminoacetone => Methylglyoxal. Aminoacetone + H2O + Oxygen <=> Methylglyoxal + Ammonia + Hydrogen peroxide (R02529, EC 1.4.3.21, 1.4.3.4). Catalysed by monoamine oxidase: MAOB (102745259), 102745568; primary-amine oxidase: 102726001, AOC3 (102732661), AOC2 (102747469).
* Glycine <=> Glyoxylate. Glycine + 2-Oxoglutarate <=> Glyoxylate + L-Glutamate (R00372, EC 2.6.1.44). Catalysed by alanine-glyoxylate transaminase / (R)-3-amino-2-methylpropionate-pyruvate transaminase: AGXT2 (102746978); alanine-glyoxylate transaminase / serine-glyoxylate transaminase / serine-pyruvate transaminase: AGXT (102741621).
* Glycine => 5-Aminolevulinate. Succinyl-CoA + Glycine <=> 5-Aminolevulinate + CoA + CO2 (R00830, EC 2.3.1.37). Catalysed by 5-aminolevulinate synthase: ALAS2 (102733749), ALAS1 (102744399).
* Glycine <=> L-Allothreonine. L-Allothreonine <=> Glycine + Acetaldehyde (R06171, EC 4.1.2.48). Catalysed by threonine aldolase: 102740581.
* L-Threonine => 2-Oxobutanoate. L-Threonine <=> 2-Oxobutanoate + Ammonia (R00996, EC 4.3.1.19). Catalysed by L-serine/L-threonine ammonia-lyase: SDS.
* L-Threonine => L-2-Amino-3-oxobutanoic acid. L-Threonine + NAD+ <=> L-2-Amino-3-oxobutanoic acid + NADH + H+ (R01465, EC 1.1.1.103). Catalysed by threonine 3-dehydrogenase: 102730065.
* L-Serine <=> Hydroxypyruvate. L-Serine + Pyruvate <=> Hydroxypyruvate + L-Alanine (R00585, EC 2.6.1.51). Catalysed by alanine-glyoxylate transaminase / serine-glyoxylate transaminase / serine-pyruvate transaminase: AGXT.
* L-Serine <=> Glycine. L-Serine + Glyoxylate <=> Hydroxypyruvate + Glycine (R00588, EC 2.6.1.45). Catalysed by alanine-glyoxylate transaminase / serine-glyoxylate transaminase / serine-pyruvate transaminase: AGXT.
* L-Serine <=> D-Serine (R00589, EC 5.1.1.18). Catalysed by serine racemase: SRR (102732553).
* L-Serine => L-Cysteine. L-Serine + Hydrogen sulfide <=> L-Cysteine + H2O (R00891, EC 4.2.1.22). Catalysed by cystathionine beta-synthase: 102749825.
* D-Glycerate <=> Hydroxypyruvate. D-Glycerate + NAD+ <=> Hydroxypyruvate + NADH + H+ (R01388, EC 1.1.1.81). Catalysed by glyoxylate/hydroxypyruvate reductase: GRHPR (102743455).
* D-Glycerate <=> Hydroxypyruvate. D-Glycerate + NADP+ <=> Hydroxypyruvate + NADPH + H+ (R01392, EC 1.1.1.79, 1.1.1.81). Catalysed by glyoxylate/hydroxypyruvate reductase: GRHPR.
* D-Glycerate => 2-Phospho-D-glycerate. D-Glycerate + ATP <=> 2-Phospho-D-glycerate + ADP (R08572, EC 2.7.1.165). Catalysed by glycerate 2-kinase: GLYCTK (102726771).
* 2-Phospho-D-glycerate <=> 3-Phospho-D-glycerate (R01518, EC 5.4.2.11). Catalysed by 2,3-bisphosphoglycerate-dependent phosphoglycerate mutase: PGAM2 (102727593), PGAM1 (102738065); bisphosphoglycerate/phosphoglycerate mutase: BPGM (102729597).

Modules complete in this genome
* Serine biosynthesis, glycerate-3P => serine (M00020)
* Cysteine biosynthesis, homocysteine + serine => cysteine (M00338)
* Creatine pathway (M00047)
* Betaine biosynthesis, choline => betaine (M00555)
* Glycine cleavage system (M00621)
* Betaine metabolism, animals, betaine => glycine (M00974)
